# Thiamine metabolism - Parabacteroides vesiculifaciens ASD2025
KEGG pathway pves00730
Organism: Parabacteroides vesiculifaciens ASD2025
The steps and any description are KEGG's general ones. This genome's genes are matched to them by orthology.
Only part of this genome's gene assignments is listed here.
Class: Metabolism > Metabolism of cofactors and vitamins

Reactions:
Thiamin monophosphate => Thiamin diphosphate. ATP + Thiamin monophosphate <=> ADP + Thiamin diphosphate (R00617, EC 2.7.4.16). Catalysed by thiamine-monophosphate kinase: thiL (ACPYIV_20215).

Modules complete in this genome:
Thiamine biosynthesis, archaea, AIR (+ NAD+) => TMP/TPP (M00896)
